Organism: Beta vulgaris
Source: MapMan bin assignment (PLAZA 5.0)

Biosynthesis (11):
EL10Ac5g10846, EL10Ac7g17600, EL10Ac7g17004, EL10Ac5g12005, EL10Ac9g21068, EL10Ac3g07491, EL10Ac7g18184, EL10Ac3g05871, EL10Ac4g08637, EL10Ac6g15608, EL10Ac3g05073

Modification and degradation (9):
EL10Ac3g06644 EL10Ac7g17122 EL10Ac5g12891 EL10Ac1g00647 EL10Ac9g20771 EL10Ac7g16480 EL10As8g23914 EL10Ac1g00304 EL10Ac8g20178

MapMan bin: Cell wall organisation > hemicellulose > heteromannan
Identifier: 21.2.3
Parent bin: Cell wall organisation > hemicellulose
Child terms with annotated genes: Cell wall organisation > hemicellulose > heteromannan > biosynthesis (11); Cell wall organisation > hemicellulose > heteromannan > modification and degradation (9)
